Organism: Cytobacillus praedii. Proteins placed by automatic annotation (unreviewed entries).

Sub-pathway: ppGpp from GTP
Step 1 of 2: GTP diphosphokinase (EC 2.7.6.5). Genes: E0Y62_11105 (A0A4R1AWS4)
  GTP + ATP = guanosine 3'-diphosphate 5'-triphosphate + AMP [RHEA:22088]

Not placed at a step:
Other members. Genes: E0Y62_09885 (A0A4R1AVP6), E0Y62_11960 (A0A4R1AZL3)

Pathway: ppGpp biosynthesis (purine metabolism) in Cytobacillus praedii.
